Organism: Luteipulveratus mongoliensis. Proteins placed by automatic annotation (unreviewed entries).

Other members. Genes: pafA (VV02_15885, A0A0K1JJV7)

Pathway: protein pupylation (protein modification) in Luteipulveratus mongoliensis.
